# Glyoxylate and dicarboxylate metabolism - Salinirubellus salinus
KEGG pathway ssai00630
Organism: Salinirubellus salinus (Prokaryotes > Archaea > Methanobacteriota > Salinirubellus)
The steps and any description are KEGG's general ones. This genome's genes are matched to them by orthology.
Class: Metabolism > Carbohydrate metabolism

Glyoxylate cycle (module M00012, complete in this genome)
1) Acetyl-CoA + Oxaloacetate <=> Citrate. Citrate + CoA <=> Acetyl-CoA + H2O + Oxaloacetate (R00351, EC 2.3.3.1, 2.3.3.5). Catalysed by citrate synthase: N0B31_05395; 2-methylcitrate synthase: N0B31_18770.
2) Citrate <=> cis-Aconitate. Citrate <=> cis-Aconitate + H2O (R01325, EC 4.2.1.3). Catalysed by aconitate hydratase: acnA (N0B31_13195), N0B31_17450.
3) cis-Aconitate <=> Isocitrate. Isocitrate <=> cis-Aconitate + H2O (R01900, EC 4.2.1.3). Catalysed by aconitate hydratase: acnA, N0B31_17450.
4) Isocitrate => Glyoxylate. Isocitrate <=> Succinate + Glyoxylate (R00479, EC 4.1.3.1). Catalysed by isocitrate/methylisocitrate lyase: aceA (N0B31_10630).
5) Acetyl-CoA + Glyoxylate => (S)-Malate. L-Malyl-CoA <=> Acetyl-CoA + Glyoxylate (R00473, EC 4.1.3.24). Catalysed by bifunctional (S)-malyl-CoA lyase/thioesterase: N0B31_16615. Then: L-Malyl-CoA + H2O <=> (S)-Malate + CoA (R10612, EC 3.1.2.30). Catalysed by bifunctional (S)-malyl-CoA lyase/thioesterase: N0B31_16615.
6) (S)-Malate <=> Oxaloacetate. (S)-Malate + NAD+ <=> Oxaloacetate + NADH + H+ (R00342, EC 1.1.1.37). Catalysed by malate dehydrogenase: mdh (N0B31_15645).

Propanoyl-CoA metabolism, propanoyl-CoA => succinyl-CoA (module M00741, complete in this genome)
1) Propanoyl-CoA => (S)-Methylmalonyl-CoA. ATP + Propanoyl-CoA + HCO3- <=> ADP + Orthophosphate + (S)-Methylmalonyl-CoA (R01859, EC 6.4.1.3). Catalysed by acetyl-CoA/propionyl-CoA/long-chain acyl-CoA carboxylase, biotin carboxylase, biotin carboxyl carrier protein: N0B31_07360; acetyl-CoA/propionyl-CoA carboxylase carboxyl transferase subunit: N0B31_05285, N0B31_07370; acetyl-CoA/propionyl-CoA carboxylase, PccX subunit: N0B31_05290, N0B31_07365.
2) (S)-Methylmalonyl-CoA => (R)-Methylmalonyl-CoA. (R)-Methylmalonyl-CoA <=> (S)-Methylmalonyl-CoA (R02765, EC 5.1.99.1). Catalysed by methylmalonyl-CoA/ethylmalonyl-CoA epimerase: mce (N0B31_04390).
3) (R)-Methylmalonyl-CoA <=> Succinyl-CoA (R00833, EC 5.4.99.2). Catalysed by methylmalonyl-CoA mutase, N-terminal domain: N0B31_03230, N0B31_04385; methylmalonyl-CoA mutase, C-terminal domain: N0B31_01865.

Further reactions
Acetyl-CoA => Acetoacetyl-CoA. 2 Acetyl-CoA <=> CoA + Acetoacetyl-CoA (R00238, EC 2.3.1.9). Catalysed by acetyl-CoA C-acetyltransferase: N0B31_00985, N0B31_01015, N0B31_05295, N0B31_07740, N0B31_14370, N0B31_14775, N0B31_19365, N0B31_20425.
(2S)-Ethylmalonyl-CoA <=> (2R)-Ethylmalonyl-CoA (R09979, EC 5.1.99.1). Catalysed by methylmalonyl-CoA/ethylmalonyl-CoA epimerase: mce.
D-Ribulose 1,5-bisphosphate => 2-Phosphoglycolate + 3-Phospho-D-glycerate. D-Ribulose 1,5-bisphosphate + Oxygen <=> 3-Phospho-D-glycerate + 2-Phosphoglycolate (R03140, EC 4.1.1.39). Catalysed by ribulose-bisphosphate carboxylase large chain: rbcL (N0B31_06385).
2-Phosphoglycolate => Glycolate. 2-Phosphoglycolate + H2O <=> Glycolate + Orthophosphate (R01334, EC 3.1.3.18). Catalysed by phosphoglycolate phosphatase: N0B31_04875, N0B31_08995; phosphoglycolate phosphatase: N0B31_04910.
Glycine => L-Serine. 5,10-Methylenetetrahydrofolate + Glycine + H2O <=> Tetrahydrofolate + L-Serine (R00945, EC 2.1.2.1). Catalysed by glycine hydroxymethyltransferase: N0B31_07480.
Glycine => Ammonia. Glycine + Tetrahydrofolate + NAD+ <=> 5,10-Methylenetetrahydrofolate + Ammonia + CO2 + NADH + H+ (R01221, EC 1.4.1.27). Catalysed by glycine cleavage system P protein (glycine dehydrogenase) subunit 1: gcvPA (N0B31_09085); glycine cleavage system P protein (glycine dehydrogenase) subunit 2: gcvPB (N0B31_09080); dihydrolipoyl dehydrogenase: lpdA (N0B31_15595); glycine cleavage system T protein (aminomethyltransferase): gcvT (N0B31_09100), N0B31_16335; glycine cleavage system H protein: gcvH (N0B31_09095).
L-Glutamate => L-Glutamine. ATP + L-Glutamate + Ammonia <=> ADP + Orthophosphate + L-Glutamine (R00253, EC 6.3.1.2). Catalysed by glutamine synthetase: glnA (N0B31_11905).
L-Glutamine + 2-Oxoglutarate => L-Glutamate. 2 L-Glutamate + 2 Oxidized ferredoxin <=> L-Glutamine + 2-Oxoglutarate + 2 Reduced ferredoxin + 2 H+ (R00021, EC 1.4.7.1). Catalysed by glutamate synthase (ferredoxin): gltB (N0B31_00390).
D-Glycerate => 2-Phospho-D-glycerate. D-Glycerate + ATP <=> 2-Phospho-D-glycerate + ADP (R08572, EC 2.7.1.165). Catalysed by glycerate 2-kinase: N0B31_00650.
Acetate => Acetyl-CoA. ATP + Acetate + CoA <=> AMP + Diphosphate + Acetyl-CoA (R00235, EC 6.2.1.1). Catalysed by acetyl-CoA synthetase: N0B31_02165, acs (N0B31_03205), N0B31_03215, N0B31_07030, N0B31_13990, N0B31_15205, N0B31_15520, N0B31_16065, N0B31_20330.
N-Formylderivatives => Formate. 10-Formyltetrahydrofolate + H2O <=> Formate + Tetrahydrofolate (R00944, EC 3.5.1.10). Catalysed by formyltetrahydrofolate deformylase: N0B31_11820.

Modules complete in this genome
Glyoxylate cycle (M00012)
Propanoyl-CoA metabolism, propanoyl-CoA => succinyl-CoA (M00741)
Glycine cleavage system (M00621)
Pentose bisphosphate pathway (nucleoside degradation), archaea, nucleoside/NMP => 3-PGA/glycerone phosphate (M00968)
